Carbohydrate metabolism > nucleotide sugar biosynthesis > GDP-D-mannose biosynthesis > GDP-D-mannose pyrophosphorylase (VTC1)
Beta vulgaris subsp. vulgaris, MapMan bin assignment (MapMan store resource 534)

Identifier: 3.13.1.1
Parent bin: Carbohydrate metabolism > nucleotide sugar biosynthesis > GDP-D-mannose biosynthesis

Genes assigned to this bin (1):
- bv2_025490_drof
